# Butanoate metabolism - Pseudoalteromonas spongiae
KEGG pathway pspo00650
Organism: Pseudoalteromonas spongiae (Prokaryotes > Bacteria > other Gammaproteobacteria > Pseudoalteromonas)
The steps and any description are KEGG's general ones. This genome's genes are matched to them by orthology.
Class: Metabolism > Carbohydrate metabolism

[Ketone body biosynthesis, acetyl-CoA => acetoacetate/3-hydroxybutyrate/acetone (module M00088, partly present)]
(1) Acetyl-CoA <=> Acetoacetyl-CoA. 2 Acetyl-CoA <=> CoA + Acetoacetyl-CoA (R00238, EC 2.3.1.9). Catalysed by acetyl-CoA C-acetyltransferase: atoB (PSPO_a1626).
(2) Acetoacetyl-CoA + Acetyl-CoA => (S)-3-Hydroxy-3-methylglutaryl-CoA. Reaction R01978. No gene is listed for this step.
(3) (S)-3-Hydroxy-3-methylglutaryl-CoA => Acetoacetate + Acetyl-CoA. (S)-3-Hydroxy-3-methylglutaryl-CoA <=> Acetyl-CoA + Acetoacetate (R01360, EC 4.1.3.4). Catalysed by hydroxymethylglutaryl-CoA lyase: hmgL (PSPO_a1618).
(4) Acetoacetate <=> (R)-3-Hydroxybutanoate. (R)-3-Hydroxybutanoate + NAD+ <=> Acetoacetate + NADH + H+ (R01361, EC 1.1.1.30). Catalysed by 3-hydroxybutyrate dehydrogenase: bdh (PSPO_b0103).
(5) From the product of step 3: Acetoacetate => Acetone. Reaction R01366. No gene is listed for this step.

[Further reactions]
Succinate semialdehyde => Succinate. Succinate semialdehyde + NAD+ + H2O <=> Succinate + NADH + H+ (R00713, EC 1.2.1.16). Catalysed by succinate-semialdehyde dehydrogenase / glutarate-semialdehyde dehydrogenase: gabD (PSPO_a2760).
Succinate semialdehyde => Succinate. Succinate semialdehyde + NADP+ + H2O <=> Succinate + NADPH + H+ (R00714, EC 1.2.1.16, 1.2.1.79). Catalysed by succinate-semialdehyde dehydrogenase / glutarate-semialdehyde dehydrogenase: gabD.
Acetoacetate <=> Acetoacetyl-CoA. Succinyl-CoA + Acetoacetate <=> Succinate + Acetoacetyl-CoA (R00410, EC 2.8.3.5). Catalysed by 3-oxoacid CoA-transferase subunit A: scoA (PSPO_b0104), scoA (PSPO_a1617); 3-oxoacid CoA-transferase subunit B: scoB (PSPO_b0105), scoB (PSPO_a1616).
Succinate <=> Fumarate. Quinone + Succinate <=> Hydroquinone + Fumarate (R02164, EC 1.3.5.1). Catalysed by succinate dehydrogenase flavoprotein subunit: sdhA (PSPO_a1706); succinate dehydrogenase iron-sulfur subunit: sdhB (PSPO_a1705); succinate dehydrogenase cytochrome b subunit: sdhC (PSPO_b1374), sdhC (PSPO_a1708); succinate dehydrogenase membrane anchor subunit: PSPO_b1373, sdhD (PSPO_a1707).
Pyruvate => (S)-2-Acetolactate. (S)-2-Acetolactate + CO2 <=> 2 Pyruvate (R00226, EC 2.2.1.6). Catalysed by acetolactate synthase I/II/III large subunit: ilvB (PSPO_a2908), ilvB (PSPO_b0911); acetolactate synthase I/III small subunit: ilvH (PSPO_b0912); acetolactate synthase II small subunit: ilvM (PSPO_a2907).
Crotonoyl-CoA => Butanoyl-CoA. Butanoyl-CoA + NAD+ <=> Crotonoyl-CoA + NADH + H+ (R01171, EC 1.3.1.44). Catalysed by enoyl-[acyl-carrier protein] reductase / trans-2-enoyl-CoA reductase (NAD+): fabV (PSPO_a2425).
Crotonoyl-CoA <=> (S)-3-Hydroxybutanoyl-CoA. (S)-3-Hydroxybutanoyl-CoA <=> Crotonoyl-CoA + H2O (R03026, EC 4.2.1.17). Catalysed by 3-hydroxyacyl-CoA dehydrogenase / enoyl-CoA hydratase / 3-hydroxybutyryl-CoA epimerase: fadJ (PSPO_a0939); 3-hydroxyacyl-CoA dehydrogenase / enoyl-CoA hydratase / 3-hydroxybutyryl-CoA epimerase / enoyl-CoA isomerase: fadB (PSPO_a0012).
(S)-3-Hydroxybutanoyl-CoA <=> Acetoacetyl-CoA. (S)-3-Hydroxybutanoyl-CoA + NAD+ <=> Acetoacetyl-CoA + NADH + H+ (R01975, EC 1.1.1.35). Catalysed by 3-hydroxyacyl-CoA dehydrogenase / enoyl-CoA hydratase / 3-hydroxybutyryl-CoA epimerase: fadJ; 3-hydroxyacyl-CoA dehydrogenase / enoyl-CoA hydratase / 3-hydroxybutyryl-CoA epimerase / enoyl-CoA isomerase: fadB.
(S)-3-Hydroxybutanoyl-CoA <=> (R)-3-Hydroxybutanoyl-CoA (R03276, EC 5.1.2.3). Catalysed by 3-hydroxyacyl-CoA dehydrogenase / enoyl-CoA hydratase / 3-hydroxybutyryl-CoA epimerase: fadJ; 3-hydroxyacyl-CoA dehydrogenase / enoyl-CoA hydratase / 3-hydroxybutyryl-CoA epimerase / enoyl-CoA isomerase: fadB.
Glutaconyl-1-CoA => Crotonoyl-CoA. Glutaconyl-1-CoA <=> Crotonoyl-CoA + CO2 (R03028, EC 1.3.8.6, 7.2.4.5). Catalysed by carboxybiotin decarboxylase: oadB (PSPO_a2228).
